Gluconeogenesis in Hydrogenovibrio thermophilus

Class: Carbohydrate biosynthesis. Proteins placed by automatic annotation (unreviewed entries).

Member: pyruvate, water dikinase (EC 2.7.9.2). Genes: EPV75_06535 (A0A410H351)
  pyruvate + ATP + H2O = phosphoenolpyruvate + AMP + phosphate + 2 H(+) [RHEA:11364]
Member: glucose-6-phosphate isomerase (EC 5.3.1.9). Genes: pgi (EPV75_03690, A0A410H1P5)
  alpha-D-glucose 6-phosphate = beta-D-fructose 6-phosphate [RHEA:11816]
Member: triose-phosphate isomerase (EC 5.3.1.1). Genes: tpiA (EPV75_04630, A0A410H281)
  D-glyceraldehyde 3-phosphate = dihydroxyacetone phosphate [RHEA:18585]
